A KEGG organism pathway
Organism: Paenibacillus stellifer (Prokaryotes > Bacteria > Bacilli > Paenibacillus)
Genes are placed on KEGG's reference pathway by orthology. The organism may not use every step.
Only part of this genome's gene assignments is listed here.

[Reactions]
- L-Tyrosine <=> 3-(4-Hydroxyphenyl)pyruvate. L-Tyrosine + 2-Oxoglutarate <=> 3-(4-Hydroxyphenyl)pyruvate + L-Glutamate (R00734, EC 2.6.1.9). Catalysed by histidinol-phosphate aminotransferase: PSTEL_11200, PSTEL_13740, PSTEL_17440.
- 3,4-Dihydroxyphenylethyleneglycol <=> 3,4-Dihydroxymandelaldehyde. 3,4-Dihydroxyphenylethyleneglycol + NAD+ <=> 3,4-Dihydroxymandelaldehyde + NADH + H+ (R04880, EC 1.1.1.1). Catalysed by S-(hydroxymethyl)glutathione dehydrogenase / alcohol dehydrogenase: PSTEL_02600; acetaldehyde dehydrogenase / alcohol dehydrogenase: PSTEL_18425.

The pathway described above: Tyrosine metabolism - Paenibacillus stellifer
KEGG pathway pste00350
Class: Metabolism > Amino acid metabolism
